XMP biosynthesis via de novo pathway in Hydnomerulius pinastri MD-312

Class: Purine metabolism. Proteins placed by automatic annotation (unreviewed entries).

Sub-pathway: XMP from IMP
Step 1 of 1: IMP dehydrogenase (EC 1.1.1.205). Genes: HYDPIDRAFT_190384 (A0A0C9W994)
  IMP + NAD(+) + H2O = XMP + NADH + H(+) [RHEA:11708]
